Clusters of the STRING functional association network
Organism: Coniella lustricola

Fatty acid elongation, and Protein-tyrosine phosphatase-like, PTPLA: A0A2T2ZSS0 (Uncharacterized protein); A0A2T3A093 (Putative oxidoreductase,short chain dehydrogenase); A0A2T3A4H6 (Fatty acid desaturase-domain-containing protein); A0A2T3AD65 (Uncharacterized protein); A0A2T3AES5 (Uncharacterized protein); A0A2T3AFN7 (Very-long-chain (3R)-3-hydroxyacyl-CoA dehydratase); A0A2T3AGH1 (3-oxo-5-alpha-steroid 4-dehydrogenase-domain-containing protein); A0A2T3AL88 (Elongation of fatty acids protein); A0A2T3AN01 (Elongation of fatty acids protein); A0A2T3ANJ4 (Very-long-chain 3-oxoacyl-CoA reductase); A0A2T3ANT1 (Very-long-chain (3R)-3-hydroxyacyl-CoA dehydratase)
Fatty acid elongation: A0A2T3A093 (Putative oxidoreductase,short chain dehydrogenase); A0A2T3AES5 (Uncharacterized protein); A0A2T3AFN7 (Very-long-chain (3R)-3-hydroxyacyl-CoA dehydratase); A0A2T3AGH1 (3-oxo-5-alpha-steroid 4-dehydrogenase-domain-containing protein); A0A2T3AL88 (Elongation of fatty acids protein); A0A2T3ANJ4 (Very-long-chain 3-oxoacyl-CoA reductase)
Nuclear inner membrane: A0A2T2ZSC9 (HTH APSES-type domain-containing protein); A0A2T2ZTZ3 (SUN domain-containing protein); A0A2T3AA97 (Uncharacterized protein); A0A2T3ACH6 (Man1-Src1p-C-terminal domain-domain-containing protein); A0A2T3AER0 (Uncharacterized protein); A0A2T3AGH5 (Ima1 N-terminal domain-domain-containing protein)
Mixed, incl. 3-oxo-5-alpha-steroid 4-dehydrogenase activity, and Lipid glycosylation: A0A2T2ZUH0 (PH domain-containing protein); A0A2T3A0D3 (Cytochrome P450); A0A2T3A3R4 (3-oxo-5-alpha-steroid 4-dehydrogenase-domain-containing protein); A0A2T3A6X8 (Alpha/Beta hydrolase protein); A0A2T3A7U2 (Eukaryotic aspartyl protease); A0A2T3AAQ4 (Uncharacterized protein); A0A2T3AB27 (Base excision DNA repair protein); A0A2T3AEA6 (S5A_REDUCTASE domain-containing protein); A0A2T3AF26 (Glyco_transf_28 domain-containing protein); A0A2T3AG33 (Uncharacterized protein)
3-oxo-5-alpha-steroid 4-dehydrogenase activity, and Utilization of Ketone Bodies: A0A2T3A0D3 (Cytochrome P450); A0A2T3A3R4 (3-oxo-5-alpha-steroid 4-dehydrogenase-domain-containing protein); A0A2T3AAQ4 (Uncharacterized protein); A0A2T3AB27 (Base excision DNA repair protein); A0A2T3AEA6 (S5A_REDUCTASE domain-containing protein)
Ubiquinone metabolic process, and ABC1 atypical kinase-like domain: A0A2T2ZWV4 (S-adenosyl-L-methionine-dependent methyltransferase); A0A2T2ZZ44 (S-adenosyl-L-methionine-dependent methyltransferase); A0A2T3A076 (FAD binding domain-containing protein); A0A2T3A4F9 (Uncharacterized protein); COQ6 (Ubiquinone biosynthesis monooxygenase COQ6, mitochondrial); A0A2T3A514 (Beta-lactamase/transpeptidase-like protein); A0A2T3A636 (ABC1 family-domain-containing protein); A0A2T3A6L5 (Ubiquinone biosynthesis protein COQ4); A0A2T3A6P0 (Beta-lactamase/transpeptidase-like protein); A0A2T3A7M5 (Uncharacterized protein); A0A2T3A7W9 (Ubiquinone biosynthesis protein); A0A2T3ADQ2 (Beta-lactamase/transpeptidase-like protein); COQ7 (5-demethoxyubiquinone hydroxylase, mitochondrial); A0A2T3AJC4 (Serine dehydratase alpha chain-domain-containing protein); A0A2T3AJR9 (Methyltransf_11 domain-containing protein); A0A2T3ALF2 (Nuclear protein Es2-domain-containing protein); A0A2T3ALJ8 (ABC1 domain-containing protein); A0A2T3ALQ8 (S-adenosyl-L-methionine-dependent methyltransferase); COQ3 (Ubiquinone biosynthesis O-methyltransferase, mitochondrial); COQ5 (2-methoxy-6-polyprenyl-1,4-benzoquinol methylase, mitochondrial); PAD1 (Flavin prenyltransferase PAD1, mitochondrial)
Ubiquinone metabolic process, and ABC1 atypical kinase-like domain: A0A2T2ZWV4 (S-adenosyl-L-methionine-dependent methyltransferase); A0A2T2ZZ44 (S-adenosyl-L-methionine-dependent methyltransferase); A0A2T3A4F9 (Uncharacterized protein); COQ6 (Ubiquinone biosynthesis monooxygenase COQ6, mitochondrial); A0A2T3A636 (ABC1 family-domain-containing protein); A0A2T3A6L5 (Ubiquinone biosynthesis protein COQ4); A0A2T3A7M5 (Uncharacterized protein); A0A2T3A7W9 (Ubiquinone biosynthesis protein); A0A2T3ADQ2 (Beta-lactamase/transpeptidase-like protein); COQ7 (5-demethoxyubiquinone hydroxylase, mitochondrial); A0A2T3AJR9 (Methyltransf_11 domain-containing protein); A0A2T3ALF2 (Nuclear protein Es2-domain-containing protein); A0A2T3ALJ8 (ABC1 domain-containing protein); A0A2T3ALQ8 (S-adenosyl-L-methionine-dependent methyltransferase); COQ3 (Ubiquinone biosynthesis O-methyltransferase, mitochondrial); COQ5 (2-methoxy-6-polyprenyl-1,4-benzoquinol methylase, mitochondrial)
Ubiquinone biosynthesis, and ABC1 atypical kinase-like domain: A0A2T2ZZ44 (S-adenosyl-L-methionine-dependent methyltransferase); COQ6 (Ubiquinone biosynthesis monooxygenase COQ6, mitochondrial); A0A2T3A636 (ABC1 family-domain-containing protein); A0A2T3A6L5 (Ubiquinone biosynthesis protein COQ4); A0A2T3A7M5 (Uncharacterized protein); A0A2T3A7W9 (Ubiquinone biosynthesis protein); COQ7 (5-demethoxyubiquinone hydroxylase, mitochondrial); A0A2T3ALF2 (Nuclear protein Es2-domain-containing protein); A0A2T3ALQ8 (S-adenosyl-L-methionine-dependent methyltransferase); COQ3 (Ubiquinone biosynthesis O-methyltransferase, mitochondrial); COQ5 (2-methoxy-6-polyprenyl-1,4-benzoquinol methylase, mitochondrial)
Ubiquinone biosynthesis: COQ6 (Ubiquinone biosynthesis monooxygenase COQ6, mitochondrial); A0A2T3A7W9 (Ubiquinone biosynthesis protein); COQ7 (5-demethoxyubiquinone hydroxylase, mitochondrial); A0A2T3ALF2 (Nuclear protein Es2-domain-containing protein); COQ3 (Ubiquinone biosynthesis O-methyltransferase, mitochondrial); COQ5 (2-methoxy-6-polyprenyl-1,4-benzoquinol methylase, mitochondrial)
NADH:flavin oxidoreductase/NADH oxidase, N-terminal, and Phenylcoumaran benzylic ether reductase-like: A0A2T2ZVI8 (Oxidored_FMN domain-containing protein); A0A2T3A4C5 (Oxidored_FMN domain-containing protein); A0A2T3A4M4 (NADH oxidase); A0A2T3A582 (NADH-dependent flavin oxidoreductase); A0A2T3A588 (Oxidored_FMN domain-containing protein); A0A2T3A727 (NmrA domain-containing protein); A0A2T3A8N7 (Acetyl-coenzyme A transporter 1-domain-containing protein); A0A2T3ACB4 (NmrA domain-containing protein); A0A2T3AIF6 (Oxidored_FMN domain-containing protein); A0A2T3AMJ4 (Uncharacterized protein); A0A2T3AMW6 (NADPH dehydrogenase); A0A2T3ANT7 (Uncharacterized protein)
NADH:flavin oxidoreductase/NADH oxidase, N-terminal, and The retinoid cycle in cones (daylight vision): A0A2T2ZVI8 (Oxidored_FMN domain-containing protein); A0A2T3A4C5 (Oxidored_FMN domain-containing protein); A0A2T3A4M4 (NADH oxidase); A0A2T3A588 (Oxidored_FMN domain-containing protein); A0A2T3AMJ4 (Uncharacterized protein); A0A2T3ANT7 (Uncharacterized protein)
Mixed, incl. NDT80 DNA-binding domain, and Glycoside hydrolase, family 3, N-terminal: A0A2T2ZYU2 (Uncharacterized protein); A0A2T3A0F8 (Fungal-specific transcription factor domain-domain-containing protein); A0A2T3A0G0 (Uncharacterized protein); A0A2T3A0G6 (Allantoate permease); A0A2T3A1F6 (Glycosyl hydrolase family 3 N terminal domain-containing protein); A0A2T3A1H4 (Acid phosphatase)
Long-chain fatty acid-CoA ligase activity, and BTB/POZ domain: A0A2T2ZVG5 (Fatty acid transporter); A0A2T3A1M3 (AMP-binding domain-containing protein); A0A2T3A4Y0 (Amidase signature domain-containing protein); A0A2T3A9C7 (BTB domain-containing protein); A0A2T3AEK6 (BTB domain-containing protein); A0A2T3AGU1 (Uncharacterized protein)
NADP-dependent oxidoreductase domain superfamily, and Protein of unknown function DUF1993: A0A2T2ZRL2 (NADP-dependent oxidoreductase domain-containing protein); A0A2T2ZRW6 (Uncharacterized protein); A0A2T2ZS58 (Uncharacterized protein); A0A2T2ZSD8 (Uncharacterized protein); A0A2T2ZSP8 (Uncharacterized protein); A0A2T2ZT94 (NADP-dependent oxidoreductase domain-containing protein); A0A2T2ZU13 (Putative aldo/keto reductase); A0A2T2ZUK9 (Alpha-keto ester reductase-like protein); A0A2T2ZVN0 (Aldo_ket_red domain-containing protein); A0A2T2ZVX9 (NADP-dependent oxidoreductase domain-containing protein); A0A2T2ZW65 (Uncharacterized protein); A0A2T2ZWW5 (Fe2OG dioxygenase domain-containing protein); A0A2T2ZX87 (Aldo/keto reductase); A0A2T2ZXK0 (NADP-dependent oxidoreductase domain-containing protein); A0A2T2ZYB1 (Uncharacterized protein); A0A2T2ZYV6 (Uncharacterized protein); A0A2T2ZZY8 (Helix-turn-helix-domain-containing protein type); A0A2T3A030 (Fungal_trans domain-containing protein); A0A2T3A038 (NADP-dependent oxidoreductase domain-containing protein); A0A2T3A196 (NADP-dependent oxidoreductase domain-containing protein); A0A2T3A3Z0 (NADP-dependent oxidoreductase domain-containing protein); A0A2T3A5Y3 (P4Hc domain-containing protein); A0A2T3A784 (Zn(2)-C6 fungal-type domain-containing protein); A0A2T3A989 (Uncharacterized protein); A0A2T3AB91 (Putative aldo/keto reductase); A0A2T3ABB9 (Uncharacterized protein); A0A2T3AD60 (Aryl-alcohol dehydrogenase); A0A2T3ADP1 (NADP-dependent oxidoreductase domain-containing protein); A0A2T3AGS7 (Aldo-keto reductase); A0A2T3AHD4 (Aldo/keto reductase); A0A2T3AI44 (Aldo/keto reductase); A0A2T3AJW5 (NADP-dependent oxidoreductase domain-containing protein); A0A2T3AKK2 (NAD(P)H-dependent D-xylose reductase); A0A2T3ALG4 (Aldo/keto reductase); A0A2T3ANN7 (Aldo/keto reductase)
NADP-dependent oxidoreductase domain superfamily: A0A2T2ZSP8 (Uncharacterized protein); A0A2T2ZT94 (NADP-dependent oxidoreductase domain-containing protein); A0A2T2ZU13 (Putative aldo/keto reductase); A0A2T2ZUK9 (Alpha-keto ester reductase-like protein); A0A2T2ZVX9 (NADP-dependent oxidoreductase domain-containing protein); A0A2T2ZW65 (Uncharacterized protein); A0A2T2ZWW5 (Fe2OG dioxygenase domain-containing protein); A0A2T2ZX87 (Aldo/keto reductase); A0A2T2ZXK0 (NADP-dependent oxidoreductase domain-containing protein); A0A2T2ZYB1 (Uncharacterized protein); A0A2T2ZYV6 (Uncharacterized protein); A0A2T2ZZY8 (Helix-turn-helix-domain-containing protein type); A0A2T3A038 (NADP-dependent oxidoreductase domain-containing protein); A0A2T3A196 (NADP-dependent oxidoreductase domain-containing protein); A0A2T3A3Z0 (NADP-dependent oxidoreductase domain-containing protein); A0A2T3AB91 (Putative aldo/keto reductase); A0A2T3AD60 (Aryl-alcohol dehydrogenase); A0A2T3ADP1 (NADP-dependent oxidoreductase domain-containing protein); A0A2T3AGS7 (Aldo-keto reductase); A0A2T3AHD4 (Aldo/keto reductase); A0A2T3AI44 (Aldo/keto reductase); A0A2T3AJW5 (NADP-dependent oxidoreductase domain-containing protein); A0A2T3AKK2 (NAD(P)H-dependent D-xylose reductase); A0A2T3ALG4 (Aldo/keto reductase); A0A2T3ANN7 (Aldo/keto reductase)
Aldo/keto reductase family: A0A2T2ZT94 (NADP-dependent oxidoreductase domain-containing protein); A0A2T2ZUK9 (Alpha-keto ester reductase-like protein); A0A2T2ZVX9 (NADP-dependent oxidoreductase domain-containing protein); A0A2T2ZX87 (Aldo/keto reductase); A0A2T2ZXK0 (NADP-dependent oxidoreductase domain-containing protein); A0A2T2ZYV6 (Uncharacterized protein); A0A2T2ZZY8 (Helix-turn-helix-domain-containing protein type); A0A2T3A196 (NADP-dependent oxidoreductase domain-containing protein); A0A2T3A3Z0 (NADP-dependent oxidoreductase domain-containing protein); A0A2T3AD60 (Aryl-alcohol dehydrogenase); A0A2T3ADP1 (NADP-dependent oxidoreductase domain-containing protein); A0A2T3AGS7 (Aldo-keto reductase); A0A2T3AHD4 (Aldo/keto reductase); A0A2T3AI44 (Aldo/keto reductase); A0A2T3AJW5 (NADP-dependent oxidoreductase domain-containing protein); A0A2T3AKK2 (NAD(P)H-dependent D-xylose reductase); A0A2T3ALG4 (Aldo/keto reductase)
Aldo/keto reductase family: A0A2T2ZUK9 (Alpha-keto ester reductase-like protein); A0A2T2ZVX9 (NADP-dependent oxidoreductase domain-containing protein); A0A2T2ZX87 (Aldo/keto reductase); A0A2T2ZXK0 (NADP-dependent oxidoreductase domain-containing protein); A0A2T3A196 (NADP-dependent oxidoreductase domain-containing protein); A0A2T3AD60 (Aryl-alcohol dehydrogenase); A0A2T3ADP1 (NADP-dependent oxidoreductase domain-containing protein); A0A2T3AHD4 (Aldo/keto reductase); A0A2T3AI44 (Aldo/keto reductase); A0A2T3AJW5 (NADP-dependent oxidoreductase domain-containing protein); A0A2T3ALG4 (Aldo/keto reductase)
Aldo/keto reductase family: A0A2T2ZVX9 (NADP-dependent oxidoreductase domain-containing protein); A0A2T2ZX87 (Aldo/keto reductase); A0A2T3AD60 (Aryl-alcohol dehydrogenase); A0A2T3ADP1 (NADP-dependent oxidoreductase domain-containing protein); A0A2T3AHD4 (Aldo/keto reductase)
Mixed, incl. Glyoxylate reductase activity, and DapA-like: A0A2T2ZRR7 (Putative D-mandelate dehydrogenase); A0A2T2ZTA9 (D-isomer specific 2-hydroxyacid dehydrogenase); A0A2T2ZTI0 (Uncharacterized protein); A0A2T2ZTJ0 (2OG-FeII_Oxy_2 domain-containing protein); A0A2T2ZU14 (UPF0029 domain-containing protein); A0A2T2ZUK0 (Uncharacterized protein); A0A2T2ZUR2 (AB hydrolase-1 domain-containing protein); A0A2T2ZUX2 (D-amino-acid oxidase-like protein); A0A2T2ZVV5 (Alanine-glyoxylate aminotransferase); A0A2T2ZWJ1 (Uncharacterized protein); A0A2T2ZWY9 (Nucleotide-binding domain-containing protein); A0A2T2ZYC6 (Dihydrodipicolinate synthetase); A0A2T2ZYE4 (D-isomer specific 2-hydroxyacid dehydrogenase); A0A2T2ZYV3 (FAD dependent oxidoreductase); A0A2T2ZZP2 (Isocitrate lyase); A0A2T3A064 (NADP-dependent oxidoreductase domain-containing protein); A0A2T3A5P4 (Uncharacterized protein); A0A2T3A6Y1 (Uncharacterized protein); A0A2T3A765 (Enolase C-terminal domain-like protein); A0A2T3A7K5 (Allosteric substrate binding domain-containing protein); A0A2T3A7N4 (D-isomer specific 2-hydroxyacid dehydrogenase); A0A2T3A8E5 (D-isomer specific 2-hydroxyacid dehydrogenase); A0A2T3AA04 (Aminotransferase class-III protein); A0A2T3AAW5 (Uncharacterized protein); A0A2T3AC50 (Ribosomal protein S5 domain 2-type protein); A0A2T3ADY7 (Malate synthase); A0A2T3AFW3 (Isocitrate lyase); A0A2T3AJS5 (Phosphoserine aminotransferase-like protein); A0A2T3AKZ1 (P-loop containing nucleoside triphosphate hydrolase protein); A0A2T3ALD4 (D-3-phosphoglycerate dehydrogenase)
Mixed, incl. DapA-like, and D-isomer specific 2-hydroxyacid dehydrogenase, catalytic domain: A0A2T2ZRR7 (Putative D-mandelate dehydrogenase); A0A2T2ZTA9 (D-isomer specific 2-hydroxyacid dehydrogenase); A0A2T2ZTI0 (Uncharacterized protein); A0A2T2ZTJ0 (2OG-FeII_Oxy_2 domain-containing protein); A0A2T2ZUR2 (AB hydrolase-1 domain-containing protein); A0A2T2ZUX2 (D-amino-acid oxidase-like protein); A0A2T2ZVV5 (Alanine-glyoxylate aminotransferase); A0A2T2ZWJ1 (Uncharacterized protein); A0A2T2ZWY9 (Nucleotide-binding domain-containing protein); A0A2T2ZYC6 (Dihydrodipicolinate synthetase); A0A2T2ZYV3 (FAD dependent oxidoreductase); A0A2T2ZZP2 (Isocitrate lyase); A0A2T3A064 (NADP-dependent oxidoreductase domain-containing protein); A0A2T3A6Y1 (Uncharacterized protein); A0A2T3A765 (Enolase C-terminal domain-like protein); A0A2T3A7K5 (Allosteric substrate binding domain-containing protein); A0A2T3A7N4 (D-isomer specific 2-hydroxyacid dehydrogenase); A0A2T3AA04 (Aminotransferase class-III protein); A0A2T3AAW5 (Uncharacterized protein); A0A2T3ADY7 (Malate synthase); A0A2T3AFW3 (Isocitrate lyase); A0A2T3AJS5 (Phosphoserine aminotransferase-like protein); A0A2T3AKZ1 (P-loop containing nucleoside triphosphate hydrolase protein); A0A2T3ALD4 (D-3-phosphoglycerate dehydrogenase)
Mixed, incl. D-isomer specific 2-hydroxyacid dehydrogenase, catalytic domain, and D-amino-acid oxidase: A0A2T2ZRR7 (Putative D-mandelate dehydrogenase); A0A2T2ZTA9 (D-isomer specific 2-hydroxyacid dehydrogenase); A0A2T2ZTJ0 (2OG-FeII_Oxy_2 domain-containing protein); A0A2T2ZUR2 (AB hydrolase-1 domain-containing protein); A0A2T2ZUX2 (D-amino-acid oxidase-like protein); A0A2T2ZVV5 (Alanine-glyoxylate aminotransferase); A0A2T2ZWY9 (Nucleotide-binding domain-containing protein); A0A2T2ZYC6 (Dihydrodipicolinate synthetase); A0A2T2ZYV3 (FAD dependent oxidoreductase); A0A2T2ZZP2 (Isocitrate lyase); A0A2T3A7K5 (Allosteric substrate binding domain-containing protein); A0A2T3A7N4 (D-isomer specific 2-hydroxyacid dehydrogenase); A0A2T3AA04 (Aminotransferase class-III protein); A0A2T3AAW5 (Uncharacterized protein); A0A2T3ADY7 (Malate synthase); A0A2T3AFW3 (Isocitrate lyase); A0A2T3AJS5 (Phosphoserine aminotransferase-like protein); A0A2T3AKZ1 (P-loop containing nucleoside triphosphate hydrolase protein); A0A2T3ALD4 (D-3-phosphoglycerate dehydrogenase)
Mixed, incl. D-amino-acid oxidase, and Glyoxylate metabolic process: A0A2T2ZUR2 (AB hydrolase-1 domain-containing protein); A0A2T2ZUX2 (D-amino-acid oxidase-like protein); A0A2T2ZVV5 (Alanine-glyoxylate aminotransferase); A0A2T2ZWY9 (Nucleotide-binding domain-containing protein); A0A2T2ZYC6 (Dihydrodipicolinate synthetase); A0A2T2ZYV3 (FAD dependent oxidoreductase); A0A2T2ZZP2 (Isocitrate lyase); A0A2T3AA04 (Aminotransferase class-III protein); A0A2T3AAW5 (Uncharacterized protein); A0A2T3ADY7 (Malate synthase); A0A2T3AFW3 (Isocitrate lyase)
Glyoxysome, and D-amino acid oxidase, conserved site: A0A2T2ZUX2 (D-amino-acid oxidase-like protein); A0A2T2ZYV3 (FAD dependent oxidoreductase); A0A2T2ZZP2 (Isocitrate lyase); A0A2T3ADY7 (Malate synthase); A0A2T3AFW3 (Isocitrate lyase)
D-isomer specific 2-hydroxyacid dehydrogenase, catalytic domain, and L-serine biosynthetic process: A0A2T2ZRR7 (Putative D-mandelate dehydrogenase); A0A2T2ZTA9 (D-isomer specific 2-hydroxyacid dehydrogenase); A0A2T3A7K5 (Allosteric substrate binding domain-containing protein); A0A2T3A7N4 (D-isomer specific 2-hydroxyacid dehydrogenase); A0A2T3AJS5 (Phosphoserine aminotransferase-like protein); A0A2T3AKZ1 (P-loop containing nucleoside triphosphate hydrolase protein); A0A2T3ALD4 (D-3-phosphoglycerate dehydrogenase)
DapA-like, and L-rhamnonate dehydratase-like: A0A2T2ZTI0 (Uncharacterized protein); A0A2T2ZWJ1 (Uncharacterized protein); A0A2T3A064 (NADP-dependent oxidoreductase domain-containing protein); A0A2T3A6Y1 (Uncharacterized protein); A0A2T3A765 (Enolase C-terminal domain-like protein)
Oxidoreductase, N-terminal domain, and Taurine and hypotaurine metabolism: A0A2T2ZVV2 (Cysteine dioxygenase); A0A2T2ZW15 (PKS_ER domain-containing protein); A0A2T2ZZT2 (Pyridoxal-dependent decarboxylase); A0A2T3A0F9 (Auxin efflux carrier); A0A2T3A1W2 (PKS_ER domain-containing protein); A0A2T3A350 (Taurine dioxygenase); A0A2T3A368 (PKS_ER domain-containing protein); A0A2T3A4N6 (L-amino acid oxidase); A0A2T3A7T6 (Amine oxidase); A0A2T3AAX7 (Uncharacterized protein); A0A2T3ADF7 (NADP-dependent leukotriene B4 12-hydroxydehydrogenase); A0A2T3AEC8 (Auxin efflux carrier superfamily); A0A2T3AEP4 (Uncharacterized protein); A0A2T3AHL0 (Pyridoxal phosphate-dependent decarboxylase); A0A2T3ANN8 (TfdA family taurine catabolism dioxygenase TauD)
Mixed, incl. L-amino-acid oxidase activity, and Pyridoxal phosphate-dependent decarboxylase: A0A2T2ZVV2 (Cysteine dioxygenase); A0A2T2ZZT2 (Pyridoxal-dependent decarboxylase); A0A2T3A4N6 (L-amino acid oxidase); A0A2T3A7T6 (Amine oxidase); A0A2T3AAX7 (Uncharacterized protein); A0A2T3AEP4 (Uncharacterized protein); A0A2T3AHL0 (Pyridoxal phosphate-dependent decarboxylase)
Oxidoreductase, N-terminal domain, and Membrane transport protein: A0A2T2ZW15 (PKS_ER domain-containing protein); A0A2T3A0F9 (Auxin efflux carrier); A0A2T3A1W2 (PKS_ER domain-containing protein); A0A2T3ADF7 (NADP-dependent leukotriene B4 12-hydroxydehydrogenase); A0A2T3AEC8 (Auxin efflux carrier superfamily)
Ubiquitin-like protein conjugating enzyme activity, and Protein modification by small protein conjugation: A0A2T2ZTL2 (Alpha/Beta hydrolase protein); A0A2T2ZUD2 (Uncharacterized protein); A0A2T2ZUS7 (Uncharacterized protein); A0A2T2ZWV5 (Ubiquitin-conjugating enzyme/RWD-like protein); A0A2T2ZX28 (Ubiquitin-conjugating enzyme E2 15); A0A2T2ZXP9 (ULP_PROTEASE domain-containing protein); A0A2T2ZXZ7 (UBA_e1_C domain-containing protein); A0A2T2ZY65 (HECT domain-containing protein); A0A2T2ZYA8 (Uncharacterized protein); A0A2T2ZZC1 (UBIQUITIN_CONJUGAT_2 domain-containing protein); A0A2T3A0S2 (Putative ubiquitin-conjugating enzyme CDC34); A0A2T3A2V8 (Ubiquitin conjugating enzyme); A0A2T3A3E2 (Small conjugating protein ligase-like protein); A0A2T3A3J2 (Apc15p protein-domain-containing protein); A0A2T3A4B9 (Bestrophin/UPF0187); A0A2T3A4S4 (Hemimethylated DNA-binding protein YccV like-domain-containing protein); A0A2T3A553 (Ubiquitin-conjugating enzyme); A0A2T3A592 (Cell-cycle control medial ring component-domain-containing protein); A0A2T3A612 (Ubiquitin-conjugating enzyme/RWD-like protein); A0A2T3A6Y4 (Ubiquitin conjugating enzyme); A0A2T3A732 (Ubiquitin-conjugating enzyme); A0A2T3A7H4 (Ubiquitin-related domain-containing protein); A0A2T3A820 (SPX domain-domain-containing protein); A0A2T3A9G2 (FHA domain-containing protein); A0A2T3AAU4 (RING-type domain-containing protein); A0A2T3AC98 (Ubiquitin-conjugating enzyme E2); A0A2T3ACD2 (Regulator of chromosome condensation 1/beta-lactamase-inhibitor protei); A0A2T3ACJ8 (Ubiquitin-related domain-containing protein); A0A2T3AD23 (DNA topoisomerase); A0A2T3ADD8 (F-box domain-containing protein); A0A2T3ADJ7 (DNA topoisomerase I); A0A2T3ADL2 (Ubiquitin-conjugating enzyme); A0A2T3ADS0 (HECT domain-containing protein); A0A2T3AEL6 (PINIT domain-domain-containing protein); A0A2T3AEZ8 (Ubiquitin-conjugating enzyme/RWD-like protein); A0A2T3AFE3 (Uncharacterized protein); A0A2T3AGE5 (HECT domain-containing protein); A0A2T3AGG4 (Ubiquitin elongating factor core-domain-containing protein); A0A2T3AH09 (Ubiquitin-conjugating enzyme/RWD-like protein); A0A2T3AHK6 (RBR-type E3 ubiquitin transferase); A0A2T3AHU2 (SP-RING-type domain-containing protein); A0A2T3AI28 (Ubiquitin-conjugating enzyme/RWD-like protein); A0A2T3AIE6 (ThiF family protein); A0A2T3AIN4 (Uncharacterized protein); A0A2T3AK54 (RING-CH-type domain-containing protein); A0A2T3AK89 (Uncharacterized protein); A0A2T3AKB7 (ThiF domain-containing protein); A0A2T3ALC2 (Ubiquitin-conjugating enzyme); A0A2T3ALF4 (Peptidase C65 Otubain-domain-containing protein); A0A2T3ALI4 (ULP_PROTEASE domain-containing protein); A0A2T3ALT6 (HECT domain-containing protein); A0A2T3AM55 (HECT domain-containing protein); A0A2T3AMI3 (E3 ubiquitin-protein ligase); A0A2T3AMX1 (PUA-like domain-containing protein); A0A2T3ANJ5 (Uncharacterized protein)
Mixed, incl. O-methyltransferase activity, and UDP-glucoronosyl and UDP-glucosyl transferase: A0A2T2ZU90 (S-adenosyl-L-methionine-dependent methyltransferase); A0A2T2ZVG7 (DNA glycosylase); A0A2T2ZVH4 (P-loop containing nucleoside triphosphate hydrolase protein); A0A2T2ZVL9 (Uncharacterized protein); A0A2T2ZYD0 (S-adenosyl-L-methionine-dependent methyltransferase); A0A2T2ZYL7 (S-adenosyl-L-methionine-dependent methyltransferase); A0A2T3A182 (HIT-like domain-containing protein); A0A2T3A336 (Pyridoxal-dependent decarboxylase-like protein); A0A2T3A3K5 (Mss4-like protein); A0A2T3A3V0 (Uncharacterized protein); A0A2T3A527 (O-methyltransferase-domain-containing protein); A0A2T3A565 (S-adenosyl-L-methionine-dependent methyltransferase); A0A2T3A749 (Amine oxidase); A0A2T3A8N1 (S-adenosyl-L-methionine-dependent methyltransferase); A0A2T3A9P7 (Indoleamine 2,3-dioxygenase family protein); A0A2T3A9W9 (Uncharacterized protein); A0A2T3AA37 (Uncharacterized protein); A0A2T3ABZ3 (Bis(5'-adenosyl)-triphosphatase); A0A2T3AEJ3 (Glyco_transf_28 domain-containing protein); A0A2T3AFR7 (S-adenosyl-L-methionine-dependent methyltransferase); A0A2T3AGB2 (S-adenosyl-L-methionine-dependent methyltransferase); A0A2T3AHT6 (S-adenosyl-L-methionine-dependent methyltransferase); A0A2T3AKM0 (N-acetyltransferase domain-containing protein)
Enzymatic degradation of dopamine by COMT, and UDP-glucoronosyl and UDP-glucosyl transferase: A0A2T2ZU90 (S-adenosyl-L-methionine-dependent methyltransferase); A0A2T2ZVG7 (DNA glycosylase); A0A2T2ZYD0 (S-adenosyl-L-methionine-dependent methyltransferase); A0A2T3A336 (Pyridoxal-dependent decarboxylase-like protein); A0A2T3A3K5 (Mss4-like protein); A0A2T3A3V0 (Uncharacterized protein); A0A2T3A565 (S-adenosyl-L-methionine-dependent methyltransferase); A0A2T3A749 (Amine oxidase); A0A2T3AA37 (Uncharacterized protein); A0A2T3AEJ3 (Glyco_transf_28 domain-containing protein); A0A2T3AFR7 (S-adenosyl-L-methionine-dependent methyltransferase)
Mixed, incl. Ubiquitin-like protein conjugating enzyme activity, and HECT domain: A0A2T2ZTL2 (Alpha/Beta hydrolase protein); A0A2T2ZUD2 (Uncharacterized protein); A0A2T2ZUS7 (Uncharacterized protein); A0A2T2ZWV5 (Ubiquitin-conjugating enzyme/RWD-like protein); A0A2T2ZX28 (Ubiquitin-conjugating enzyme E2 15); A0A2T2ZXP9 (ULP_PROTEASE domain-containing protein); A0A2T2ZXZ7 (UBA_e1_C domain-containing protein); A0A2T2ZY65 (HECT domain-containing protein); A0A2T2ZZC1 (UBIQUITIN_CONJUGAT_2 domain-containing protein); A0A2T3A0S2 (Putative ubiquitin-conjugating enzyme CDC34); A0A2T3A2V8 (Ubiquitin conjugating enzyme); A0A2T3A3E2 (Small conjugating protein ligase-like protein); A0A2T3A553 (Ubiquitin-conjugating enzyme); A0A2T3A592 (Cell-cycle control medial ring component-domain-containing protein); A0A2T3A612 (Ubiquitin-conjugating enzyme/RWD-like protein); A0A2T3A6Y4 (Ubiquitin conjugating enzyme); A0A2T3A732 (Ubiquitin-conjugating enzyme); A0A2T3A7H4 (Ubiquitin-related domain-containing protein); A0A2T3AAU4 (RING-type domain-containing protein); A0A2T3AC98 (Ubiquitin-conjugating enzyme E2); A0A2T3ACJ8 (Ubiquitin-related domain-containing protein); A0A2T3AD23 (DNA topoisomerase); A0A2T3ADJ7 (DNA topoisomerase I); A0A2T3ADL2 (Ubiquitin-conjugating enzyme); A0A2T3ADS0 (HECT domain-containing protein); A0A2T3AEL6 (PINIT domain-domain-containing protein); A0A2T3AEZ8 (Ubiquitin-conjugating enzyme/RWD-like protein); A0A2T3AGE5 (HECT domain-containing protein); A0A2T3AGG4 (Ubiquitin elongating factor core-domain-containing protein); A0A2T3AH09 (Ubiquitin-conjugating enzyme/RWD-like protein); A0A2T3AHK6 (RBR-type E3 ubiquitin transferase); A0A2T3AHU2 (SP-RING-type domain-containing protein); A0A2T3AI28 (Ubiquitin-conjugating enzyme/RWD-like protein); A0A2T3AIE6 (ThiF family protein); A0A2T3AIN4 (Uncharacterized protein); A0A2T3AK54 (RING-CH-type domain-containing protein); A0A2T3AKB7 (ThiF domain-containing protein); A0A2T3ALC2 (Ubiquitin-conjugating enzyme); A0A2T3ALF4 (Peptidase C65 Otubain-domain-containing protein); A0A2T3ALI4 (ULP_PROTEASE domain-containing protein); A0A2T3ALT6 (HECT domain-containing protein); A0A2T3AM55 (HECT domain-containing protein); A0A2T3AMI3 (E3 ubiquitin-protein ligase); A0A2T3ANJ5 (Uncharacterized protein)
